Organism: Galdieria sulphuraria
Source: MapMan bin assignment (Mercator4 X4, Ensembl Plants 39)

Synthetase (2):
Gasu_03900 Gasu_57820

Homocysteine hydrolase (1):
- Gasu_07910 (adenosylhomocysteinase)

MapMan bin: Coenzyme metabolism > S-adenosyl methionine (SAM) cycle
Identifier: 7.3
Parent bin: Coenzyme metabolism
Child terms with annotated genes: Coenzyme metabolism > S-adenosyl methionine (SAM) cycle > S-adenosyl methionine synthetase (2); Coenzyme metabolism > S-adenosyl methionine (SAM) cycle > S-adenosyl homocysteine hydrolase (1)
